One subsystem of AGORA2 Rhodococcus erythropolis BG43, a genome-scale metabolic model of Rhodococcus erythropolis BG43, version 2.01: 123 reactions and 142 genes (part 4 of 4).

99. fatty-acid--CoA ligase (ISO14), EC 6.2.1.3
   ATP + CoA + Fatty acid (Iso-C14:0) <=> AMP + fa1coa,Iso-C14:0 CoA Isotetradecanoyl-CoA + Diphosphate  (cytosol)
   Genes: Rhodococcus_erythropolis_BG43__.RAST.CDS.4864 or Rhodococcus_erythropolis_BG43__.RAST.CDS.4355 or Rhodococcus_erythropolis_BG43__.RAST.CDS.480 or Rhodococcus_erythropolis_BG43__.RAST.CDS.1393 or Rhodococcus_erythropolis_BG43__.RAST.CDS.3947 or Rhodococcus_erythropolis_BG43__.RAST.CDS.5121 or Rhodococcus_erythropolis_BG43__.RAST.CDS.4537 or Rhodococcus_erythropolis_BG43__.RAST.CDS.5619 or Rhodococcus_erythropolis_BG43__.RAST.CDS.90 or Rhodococcus_erythropolis_BG43__.RAST.CDS.5130 or Rhodococcus_erythropolis_BG43__.RAST.CDS.4192 or Rhodococcus_erythropolis_BG43__.RAST.CDS.5508 or Rhodococcus_erythropolis_BG43__.RAST.CDS.4556 or Rhodococcus_erythropolis_BG43__.RAST.CDS.916 or Rhodococcus_erythropolis_BG43__.RAST.CDS.2292 or Rhodococcus_erythropolis_BG43__.RAST.CDS.251 or Rhodococcus_erythropolis_BG43__.RAST.CDS.3833 or Rhodococcus_erythropolis_BG43__.RAST.CDS.4855 or Rhodococcus_erythropolis_BG43__.RAST.CDS.3416 or Rhodococcus_erythropolis_BG43__.RAST.CDS.5529 or Rhodococcus_erythropolis_BG43__.RAST.CDS.5731 or Rhodococcus_erythropolis_BG43__.RAST.CDS.340 or Rhodococcus_erythropolis_BG43__.RAST.CDS.4364 or Rhodococcus_erythropolis_BG43__.RAST.CDS.4842 or Rhodococcus_erythropolis_BG43__.RAST.CDS.6591 or Rhodococcus_erythropolis_BG43__.RAST.CDS.1850 or Rhodococcus_erythropolis_BG43__.RAST.CDS.2258 or Rhodococcus_erythropolis_BG43__.RAST.CDS.6349 or Rhodococcus_erythropolis_BG43__.RAST.CDS.5091 or Rhodococcus_erythropolis_BG43__.RAST.CDS.4029 or Rhodococcus_erythropolis_BG43__.RAST.CDS.849 or Rhodococcus_erythropolis_BG43__.RAST.CDS.2595 or Rhodococcus_erythropolis_BG43__.RAST.CDS.681 or Rhodococcus_erythropolis_BG43__.RAST.CDS.1304 or Rhodococcus_erythropolis_BG43__.RAST.CDS.5420 or Rhodococcus_erythropolis_BG43__.RAST.CDS.370 or Rhodococcus_erythropolis_BG43__.RAST.CDS.654 or Rhodococcus_erythropolis_BG43__.RAST.CDS.3865 or Rhodococcus_erythropolis_BG43__.RAST.CDS.5425 or Rhodococcus_erythropolis_BG43__.RAST.CDS.405 or Rhodococcus_erythropolis_BG43__.RAST.CDS.3236 or Rhodococcus_erythropolis_BG43__.RAST.CDS.5254 or Rhodococcus_erythropolis_BG43__.RAST.CDS.942 or Rhodococcus_erythropolis_BG43__.RAST.CDS.5021 or Rhodococcus_erythropolis_BG43__.RAST.CDS.5076 or Rhodococcus_erythropolis_BG43__.RAST.CDS.5020 or Rhodococcus_erythropolis_BG43__.RAST.CDS.4851 or Rhodococcus_erythropolis_BG43__.RAST.CDS.1592 or Rhodococcus_erythropolis_BG43__.RAST.CDS.898 or Rhodococcus_erythropolis_BG43__.RAST.CDS.4834 or Rhodococcus_erythropolis_BG43__.RAST.CDS.126 or Rhodococcus_erythropolis_BG43__.RAST.CDS.4019 or Rhodococcus_erythropolis_BG43__.RAST.CDS.82 or Rhodococcus_erythropolis_BG43__.RAST.CDS.5114
   MetaNetX MNXR27601

100. fatty-acid--CoA ligase (ISO15), EC 6.2.1.3
   ATP + CoA + Fatty acid (Iso-C15:0) <=> AMP + fa3coa,Iso-C15:0 CoA Isopentadecanoyl-CoA + Diphosphate  (cytosol)
   Genes: Rhodococcus_erythropolis_BG43__.RAST.CDS.5420 or Rhodococcus_erythropolis_BG43__.RAST.CDS.370 or Rhodococcus_erythropolis_BG43__.RAST.CDS.654 or Rhodococcus_erythropolis_BG43__.RAST.CDS.3865 or Rhodococcus_erythropolis_BG43__.RAST.CDS.681 or Rhodococcus_erythropolis_BG43__.RAST.CDS.2595 or Rhodococcus_erythropolis_BG43__.RAST.CDS.1304 or Rhodococcus_erythropolis_BG43__.RAST.CDS.2258 or Rhodococcus_erythropolis_BG43__.RAST.CDS.5091 or Rhodococcus_erythropolis_BG43__.RAST.CDS.6349 or Rhodococcus_erythropolis_BG43__.RAST.CDS.4029 or Rhodococcus_erythropolis_BG43__.RAST.CDS.849 or Rhodococcus_erythropolis_BG43__.RAST.CDS.4364 or Rhodococcus_erythropolis_BG43__.RAST.CDS.4842 or Rhodococcus_erythropolis_BG43__.RAST.CDS.1850 or Rhodococcus_erythropolis_BG43__.RAST.CDS.6591 or Rhodococcus_erythropolis_BG43__.RAST.CDS.5114 or Rhodococcus_erythropolis_BG43__.RAST.CDS.126 or Rhodococcus_erythropolis_BG43__.RAST.CDS.4834 or Rhodococcus_erythropolis_BG43__.RAST.CDS.82 or Rhodococcus_erythropolis_BG43__.RAST.CDS.4019 or Rhodococcus_erythropolis_BG43__.RAST.CDS.5076 or Rhodococcus_erythropolis_BG43__.RAST.CDS.5020 or Rhodococcus_erythropolis_BG43__.RAST.CDS.942 or Rhodococcus_erythropolis_BG43__.RAST.CDS.5021 or Rhodococcus_erythropolis_BG43__.RAST.CDS.1592 or Rhodococcus_erythropolis_BG43__.RAST.CDS.4851 or Rhodococcus_erythropolis_BG43__.RAST.CDS.898 or Rhodococcus_erythropolis_BG43__.RAST.CDS.3236 or Rhodococcus_erythropolis_BG43__.RAST.CDS.5254 or Rhodococcus_erythropolis_BG43__.RAST.CDS.405 or Rhodococcus_erythropolis_BG43__.RAST.CDS.5425 or Rhodococcus_erythropolis_BG43__.RAST.CDS.4192 or Rhodococcus_erythropolis_BG43__.RAST.CDS.5130 or Rhodococcus_erythropolis_BG43__.RAST.CDS.90 or Rhodococcus_erythropolis_BG43__.RAST.CDS.5121 or Rhodococcus_erythropolis_BG43__.RAST.CDS.3947 or Rhodococcus_erythropolis_BG43__.RAST.CDS.4537 or Rhodococcus_erythropolis_BG43__.RAST.CDS.5619 or Rhodococcus_erythropolis_BG43__.RAST.CDS.4864 or Rhodococcus_erythropolis_BG43__.RAST.CDS.4355 or Rhodococcus_erythropolis_BG43__.RAST.CDS.480 or Rhodococcus_erythropolis_BG43__.RAST.CDS.1393 or Rhodococcus_erythropolis_BG43__.RAST.CDS.5731 or Rhodococcus_erythropolis_BG43__.RAST.CDS.340 or Rhodococcus_erythropolis_BG43__.RAST.CDS.5529 or Rhodococcus_erythropolis_BG43__.RAST.CDS.251 or Rhodococcus_erythropolis_BG43__.RAST.CDS.3416 or Rhodococcus_erythropolis_BG43__.RAST.CDS.3833 or Rhodococcus_erythropolis_BG43__.RAST.CDS.4855 or Rhodococcus_erythropolis_BG43__.RAST.CDS.2292 or Rhodococcus_erythropolis_BG43__.RAST.CDS.5508 or Rhodococcus_erythropolis_BG43__.RAST.CDS.916 or Rhodococcus_erythropolis_BG43__.RAST.CDS.4556
   MetaNetX MNXR27603

101. fatty-acid--CoA ligase (ISO16), EC 6.2.1.3
   ATP + CoA + Fatty acid (iso-C16:0) <=> AMP + fa6coa,Iso-C16:0 CoA Isohexadecanoyl-CoA + Diphosphate  (cytosol)
   Genes: Rhodococcus_erythropolis_BG43__.RAST.CDS.5420 or Rhodococcus_erythropolis_BG43__.RAST.CDS.370 or Rhodococcus_erythropolis_BG43__.RAST.CDS.654 or Rhodococcus_erythropolis_BG43__.RAST.CDS.3865 or Rhodococcus_erythropolis_BG43__.RAST.CDS.681 or Rhodococcus_erythropolis_BG43__.RAST.CDS.2595 or Rhodococcus_erythropolis_BG43__.RAST.CDS.1304 or Rhodococcus_erythropolis_BG43__.RAST.CDS.2258 or Rhodococcus_erythropolis_BG43__.RAST.CDS.849 or Rhodococcus_erythropolis_BG43__.RAST.CDS.6349 or Rhodococcus_erythropolis_BG43__.RAST.CDS.5091 or Rhodococcus_erythropolis_BG43__.RAST.CDS.4029 or Rhodococcus_erythropolis_BG43__.RAST.CDS.4842 or Rhodococcus_erythropolis_BG43__.RAST.CDS.4364 or Rhodococcus_erythropolis_BG43__.RAST.CDS.1850 or Rhodococcus_erythropolis_BG43__.RAST.CDS.6591 or Rhodococcus_erythropolis_BG43__.RAST.CDS.5114 or Rhodococcus_erythropolis_BG43__.RAST.CDS.126 or Rhodococcus_erythropolis_BG43__.RAST.CDS.4834 or Rhodococcus_erythropolis_BG43__.RAST.CDS.82 or Rhodococcus_erythropolis_BG43__.RAST.CDS.4019 or Rhodococcus_erythropolis_BG43__.RAST.CDS.5076 or Rhodococcus_erythropolis_BG43__.RAST.CDS.5020 or Rhodococcus_erythropolis_BG43__.RAST.CDS.5021 or Rhodococcus_erythropolis_BG43__.RAST.CDS.942 or Rhodococcus_erythropolis_BG43__.RAST.CDS.898 or Rhodococcus_erythropolis_BG43__.RAST.CDS.4851 or Rhodococcus_erythropolis_BG43__.RAST.CDS.1592 or Rhodococcus_erythropolis_BG43__.RAST.CDS.3236 or Rhodococcus_erythropolis_BG43__.RAST.CDS.5254 or Rhodococcus_erythropolis_BG43__.RAST.CDS.5425 or Rhodococcus_erythropolis_BG43__.RAST.CDS.405 or Rhodococcus_erythropolis_BG43__.RAST.CDS.4192 or Rhodococcus_erythropolis_BG43__.RAST.CDS.5130 or Rhodococcus_erythropolis_BG43__.RAST.CDS.90 or Rhodococcus_erythropolis_BG43__.RAST.CDS.5121 or Rhodococcus_erythropolis_BG43__.RAST.CDS.3947 or Rhodococcus_erythropolis_BG43__.RAST.CDS.5619 or Rhodococcus_erythropolis_BG43__.RAST.CDS.4537 or Rhodococcus_erythropolis_BG43__.RAST.CDS.4864 or Rhodococcus_erythropolis_BG43__.RAST.CDS.1393 or Rhodococcus_erythropolis_BG43__.RAST.CDS.4355 or Rhodococcus_erythropolis_BG43__.RAST.CDS.480 or Rhodococcus_erythropolis_BG43__.RAST.CDS.5529 or Rhodococcus_erythropolis_BG43__.RAST.CDS.5731 or Rhodococcus_erythropolis_BG43__.RAST.CDS.340 or Rhodococcus_erythropolis_BG43__.RAST.CDS.251 or Rhodococcus_erythropolis_BG43__.RAST.CDS.3416 or Rhodococcus_erythropolis_BG43__.RAST.CDS.3833 or Rhodococcus_erythropolis_BG43__.RAST.CDS.4855 or Rhodococcus_erythropolis_BG43__.RAST.CDS.2292 or Rhodococcus_erythropolis_BG43__.RAST.CDS.5508 or Rhodococcus_erythropolis_BG43__.RAST.CDS.916 or Rhodococcus_erythropolis_BG43__.RAST.CDS.4556
   MetaNetX MNXR27604

102. fatty-acid--CoA ligase (ISO17), EC 6.2.1.3
   ATP + CoA + Fatty acid (Iso-C17:0) <=> AMP + fa11coa, Iso-C17:0 CoA Isoheptadecanoyl-CoA + Diphosphate  (cytosol)
   Genes: Rhodococcus_erythropolis_BG43__.RAST.CDS.4192 or Rhodococcus_erythropolis_BG43__.RAST.CDS.90 or Rhodococcus_erythropolis_BG43__.RAST.CDS.5130 or Rhodococcus_erythropolis_BG43__.RAST.CDS.3947 or Rhodococcus_erythropolis_BG43__.RAST.CDS.5121 or Rhodococcus_erythropolis_BG43__.RAST.CDS.5619 or Rhodococcus_erythropolis_BG43__.RAST.CDS.4537 or Rhodococcus_erythropolis_BG43__.RAST.CDS.4864 or Rhodococcus_erythropolis_BG43__.RAST.CDS.1393 or Rhodococcus_erythropolis_BG43__.RAST.CDS.4355 or Rhodococcus_erythropolis_BG43__.RAST.CDS.480 or Rhodococcus_erythropolis_BG43__.RAST.CDS.5529 or Rhodococcus_erythropolis_BG43__.RAST.CDS.5731 or Rhodococcus_erythropolis_BG43__.RAST.CDS.340 or Rhodococcus_erythropolis_BG43__.RAST.CDS.251 or Rhodococcus_erythropolis_BG43__.RAST.CDS.3833 or Rhodococcus_erythropolis_BG43__.RAST.CDS.4855 or Rhodococcus_erythropolis_BG43__.RAST.CDS.3416 or Rhodococcus_erythropolis_BG43__.RAST.CDS.2292 or Rhodococcus_erythropolis_BG43__.RAST.CDS.5508 or Rhodococcus_erythropolis_BG43__.RAST.CDS.4556 or Rhodococcus_erythropolis_BG43__.RAST.CDS.916 or Rhodococcus_erythropolis_BG43__.RAST.CDS.5420 or Rhodococcus_erythropolis_BG43__.RAST.CDS.654 or Rhodococcus_erythropolis_BG43__.RAST.CDS.3865 or Rhodococcus_erythropolis_BG43__.RAST.CDS.370 or Rhodococcus_erythropolis_BG43__.RAST.CDS.2595 or Rhodococcus_erythropolis_BG43__.RAST.CDS.681 or Rhodococcus_erythropolis_BG43__.RAST.CDS.1304 or Rhodococcus_erythropolis_BG43__.RAST.CDS.2258 or Rhodococcus_erythropolis_BG43__.RAST.CDS.6349 or Rhodococcus_erythropolis_BG43__.RAST.CDS.5091 or Rhodococcus_erythropolis_BG43__.RAST.CDS.4029 or Rhodococcus_erythropolis_BG43__.RAST.CDS.849 or Rhodococcus_erythropolis_BG43__.RAST.CDS.4842 or Rhodococcus_erythropolis_BG43__.RAST.CDS.4364 or Rhodococcus_erythropolis_BG43__.RAST.CDS.6591 or Rhodococcus_erythropolis_BG43__.RAST.CDS.1850 or Rhodococcus_erythropolis_BG43__.RAST.CDS.5114 or Rhodococcus_erythropolis_BG43__.RAST.CDS.126 or Rhodococcus_erythropolis_BG43__.RAST.CDS.4834 or Rhodococcus_erythropolis_BG43__.RAST.CDS.4019 or Rhodococcus_erythropolis_BG43__.RAST.CDS.82 or Rhodococcus_erythropolis_BG43__.RAST.CDS.5021 or Rhodococcus_erythropolis_BG43__.RAST.CDS.942 or Rhodococcus_erythropolis_BG43__.RAST.CDS.5076 or Rhodococcus_erythropolis_BG43__.RAST.CDS.5020 or Rhodococcus_erythropolis_BG43__.RAST.CDS.4851 or Rhodococcus_erythropolis_BG43__.RAST.CDS.1592 or Rhodococcus_erythropolis_BG43__.RAST.CDS.898 or Rhodococcus_erythropolis_BG43__.RAST.CDS.405 or Rhodococcus_erythropolis_BG43__.RAST.CDS.5425 or Rhodococcus_erythropolis_BG43__.RAST.CDS.5254 or Rhodococcus_erythropolis_BG43__.RAST.CDS.3236
   MetaNetX MNXR27606

103. 3-hydroxyacyl-CoA dehydrogenase (acetoacetyl-CoA), EC 1.1.1.35
   Acetoacetyl-CoA + H+ + NADH <=> (S)-3-hydroxybutanoyl-CoA(4-) + NAD+  (cytosol)
   Genes: (Rhodococcus_erythropolis_BG43__.RAST.CDS.5113 or Rhodococcus_erythropolis_BG43__.RAST.CDS.2742 or Rhodococcus_erythropolis_BG43__.RAST.CDS.5554 or Rhodococcus_erythropolis_BG43__.RAST.CDS.415 or Rhodococcus_erythropolis_BG43__.RAST.CDS.1600 or Rhodococcus_erythropolis_BG43__.RAST.CDS.4947 or Rhodococcus_erythropolis_BG43__.RAST.CDS.5601) and Rhodococcus_erythropolis_BG43__.RAST.CDS.415
   MetaNetX MNXR2899

104. 3-hydroxyacyl-CoA dehydratase (3-hydroxybutanoyl-CoA), EC 4.2.1.17
   (S)-3-hydroxybutanoyl-CoA(4-) <=> crotonoyl-CoA(4-) + H2O  (cytosol)
   Genes: Rhodococcus_erythropolis_BG43__.RAST.CDS.5729 or Rhodococcus_erythropolis_BG43__.RAST.CDS.1780 or Rhodococcus_erythropolis_BG43__.RAST.CDS.5478 or Rhodococcus_erythropolis_BG43__.RAST.CDS.682 or Rhodococcus_erythropolis_BG43__.RAST.CDS.5081 or Rhodococcus_erythropolis_BG43__.RAST.CDS.5416 or Rhodococcus_erythropolis_BG43__.RAST.CDS.2381 or Rhodococcus_erythropolis_BG43__.RAST.CDS.5745 or Rhodococcus_erythropolis_BG43__.RAST.CDS.4557 or Rhodococcus_erythropolis_BG43__.RAST.CDS.4970 or Rhodococcus_erythropolis_BG43__.RAST.CDS.4835 or Rhodococcus_erythropolis_BG43__.RAST.CDS.5137 or Rhodococcus_erythropolis_BG43__.RAST.CDS.5530 or Rhodococcus_erythropolis_BG43__.RAST.CDS.848 or Rhodococcus_erythropolis_BG43__.RAST.CDS.374 or Rhodococcus_erythropolis_BG43__.RAST.CDS.6248 or Rhodococcus_erythropolis_BG43__.RAST.CDS.4408 or Rhodococcus_erythropolis_BG43__.RAST.CDS.6135 or Rhodococcus_erythropolis_BG43__.RAST.CDS.2323 or Rhodococcus_erythropolis_BG43__.RAST.CDS.3958 or Rhodococcus_erythropolis_BG43__.RAST.CDS.5735 or Rhodococcus_erythropolis_BG43__.RAST.CDS.897 or Rhodococcus_erythropolis_BG43__.RAST.CDS.81 or Rhodococcus_erythropolis_BG43__.RAST.CDS.4131 or Rhodococcus_erythropolis_BG43__.RAST.CDS.5119 or Rhodococcus_erythropolis_BG43__.RAST.CDS.6053 or Rhodococcus_erythropolis_BG43__.RAST.CDS.2742 or Rhodococcus_erythropolis_BG43__.RAST.CDS.5118 or Rhodococcus_erythropolis_BG43__.RAST.CDS.5131 or Rhodococcus_erythropolis_BG43__.RAST.CDS.2490 or Rhodococcus_erythropolis_BG43__.RAST.CDS.4347 or Rhodococcus_erythropolis_BG43__.RAST.CDS.645 or Rhodococcus_erythropolis_BG43__.RAST.CDS.2090 or Rhodococcus_erythropolis_BG43__.RAST.CDS.4866
   MetaNetX MNXR1863

105. 3-hydroxyacyl-CoA dehydrogenase (3-oxohexanoyl-CoA), EC 1.1.1.35
   3-Oxohexanoyl-CoA + H+ + NADH <=> (S)-3-Hydroxyhexanoyl-CoA + NAD+  (cytosol)
   Genes: (Rhodococcus_erythropolis_BG43__.RAST.CDS.2742 or Rhodococcus_erythropolis_BG43__.RAST.CDS.5554 or Rhodococcus_erythropolis_BG43__.RAST.CDS.415 or Rhodococcus_erythropolis_BG43__.RAST.CDS.1600 or Rhodococcus_erythropolis_BG43__.RAST.CDS.5113 or Rhodococcus_erythropolis_BG43__.RAST.CDS.4947 or Rhodococcus_erythropolis_BG43__.RAST.CDS.5601) and Rhodococcus_erythropolis_BG43__.RAST.CDS.415
   MetaNetX MNXR2901

106. 3-hydroxyacyl-CoA dehydrogenase (3-oxooctanoyl-CoA), EC 1.1.1.35
   3-Oxooctanoyl-CoA + H+ + NADH <=> (S)-3-Hydroxyoctanoyl-CoA + NAD+  (cytosol)
   Genes: Rhodococcus_erythropolis_BG43__.RAST.CDS.415 and (Rhodococcus_erythropolis_BG43__.RAST.CDS.4947 or Rhodococcus_erythropolis_BG43__.RAST.CDS.5601 or Rhodococcus_erythropolis_BG43__.RAST.CDS.2742 or Rhodococcus_erythropolis_BG43__.RAST.CDS.415 or Rhodococcus_erythropolis_BG43__.RAST.CDS.5554 or Rhodococcus_erythropolis_BG43__.RAST.CDS.1600 or Rhodococcus_erythropolis_BG43__.RAST.CDS.5113)
   MetaNetX MNXR2902

107. 3-hydroxyacyl-CoA dehydratase (3-hydroxyoctanoyl-CoA), EC 4.2.1.17
   (S)-3-Hydroxyoctanoyl-CoA <=> H2O + trans-Oct-2-enoyl-CoA  (cytosol)
   Genes: Rhodococcus_erythropolis_BG43__.RAST.CDS.2323 or Rhodococcus_erythropolis_BG43__.RAST.CDS.5735 or Rhodococcus_erythropolis_BG43__.RAST.CDS.897 or Rhodococcus_erythropolis_BG43__.RAST.CDS.3958 or Rhodococcus_erythropolis_BG43__.RAST.CDS.4408 or Rhodococcus_erythropolis_BG43__.RAST.CDS.6248 or Rhodococcus_erythropolis_BG43__.RAST.CDS.374 or Rhodococcus_erythropolis_BG43__.RAST.CDS.6135 or Rhodococcus_erythropolis_BG43__.RAST.CDS.4347 or Rhodococcus_erythropolis_BG43__.RAST.CDS.4866 or Rhodococcus_erythropolis_BG43__.RAST.CDS.2090 or Rhodococcus_erythropolis_BG43__.RAST.CDS.645 or Rhodococcus_erythropolis_BG43__.RAST.CDS.5119 or Rhodococcus_erythropolis_BG43__.RAST.CDS.81 or Rhodococcus_erythropolis_BG43__.RAST.CDS.4131 or Rhodococcus_erythropolis_BG43__.RAST.CDS.5118 or Rhodococcus_erythropolis_BG43__.RAST.CDS.5131 or Rhodococcus_erythropolis_BG43__.RAST.CDS.2490 or Rhodococcus_erythropolis_BG43__.RAST.CDS.6053 or Rhodococcus_erythropolis_BG43__.RAST.CDS.2742 or Rhodococcus_erythropolis_BG43__.RAST.CDS.682 or Rhodococcus_erythropolis_BG43__.RAST.CDS.5416 or Rhodococcus_erythropolis_BG43__.RAST.CDS.5081 or Rhodococcus_erythropolis_BG43__.RAST.CDS.1780 or Rhodococcus_erythropolis_BG43__.RAST.CDS.5478 or Rhodococcus_erythropolis_BG43__.RAST.CDS.5729 or Rhodococcus_erythropolis_BG43__.RAST.CDS.5137 or Rhodococcus_erythropolis_BG43__.RAST.CDS.4970 or Rhodococcus_erythropolis_BG43__.RAST.CDS.4835 or Rhodococcus_erythropolis_BG43__.RAST.CDS.848 or Rhodococcus_erythropolis_BG43__.RAST.CDS.5530 or Rhodococcus_erythropolis_BG43__.RAST.CDS.4557 or Rhodococcus_erythropolis_BG43__.RAST.CDS.5745 or Rhodococcus_erythropolis_BG43__.RAST.CDS.2381
   MetaNetX MNXR1867

108. acyl-CoA dehydrogenase (octanoyl-CoA), reversed, EC 1.3.8.7, 1.3.8.8
   H+ + NADH + trans-Oct-2-enoyl-CoA => NAD+ + Octanoyl-CoA (n-C8:0CoA)  (cytosol)
   Genes: Rhodococcus_erythropolis_BG43__.RAST.CDS.149
   MetaNetX MNXR415

109. 3-hydroxyacyl-CoA dehydrogenase (3-oxodecanoyl-CoA), EC 1.1.1.35
   3-Oxodecanoyl-CoA + H+ + NADH <=> (S)-3-Hydroxydecanoyl-CoA + NAD+  (cytosol)
   Genes: (Rhodococcus_erythropolis_BG43__.RAST.CDS.5601 or Rhodococcus_erythropolis_BG43__.RAST.CDS.4947 or Rhodococcus_erythropolis_BG43__.RAST.CDS.5113 or Rhodococcus_erythropolis_BG43__.RAST.CDS.1600 or Rhodococcus_erythropolis_BG43__.RAST.CDS.5554 or Rhodococcus_erythropolis_BG43__.RAST.CDS.415 or Rhodococcus_erythropolis_BG43__.RAST.CDS.2742) and Rhodococcus_erythropolis_BG43__.RAST.CDS.415
   MetaNetX MNXR2903

110. 3-hydroxyacyl-CoA dehydratase (3-hydroxydecanoyl-CoA), EC 4.2.1.17
   (S)-3-Hydroxydecanoyl-CoA <=> trans-Dec-2-enoyl-CoA + H2O  (cytosol)
   Genes: Rhodococcus_erythropolis_BG43__.RAST.CDS.4557 or Rhodococcus_erythropolis_BG43__.RAST.CDS.5745 or Rhodococcus_erythropolis_BG43__.RAST.CDS.2381 or Rhodococcus_erythropolis_BG43__.RAST.CDS.5137 or Rhodococcus_erythropolis_BG43__.RAST.CDS.4970 or Rhodococcus_erythropolis_BG43__.RAST.CDS.4835 or Rhodococcus_erythropolis_BG43__.RAST.CDS.848 or Rhodococcus_erythropolis_BG43__.RAST.CDS.5530 or Rhodococcus_erythropolis_BG43__.RAST.CDS.1780 or Rhodococcus_erythropolis_BG43__.RAST.CDS.5478 or Rhodococcus_erythropolis_BG43__.RAST.CDS.5729 or Rhodococcus_erythropolis_BG43__.RAST.CDS.682 or Rhodococcus_erythropolis_BG43__.RAST.CDS.5416 or Rhodococcus_erythropolis_BG43__.RAST.CDS.5081 or Rhodococcus_erythropolis_BG43__.RAST.CDS.5119 or Rhodococcus_erythropolis_BG43__.RAST.CDS.4131 or Rhodococcus_erythropolis_BG43__.RAST.CDS.81 or Rhodococcus_erythropolis_BG43__.RAST.CDS.5131 or Rhodococcus_erythropolis_BG43__.RAST.CDS.2490 or Rhodococcus_erythropolis_BG43__.RAST.CDS.5118 or Rhodococcus_erythropolis_BG43__.RAST.CDS.6053 or Rhodococcus_erythropolis_BG43__.RAST.CDS.2742 or Rhodococcus_erythropolis_BG43__.RAST.CDS.4347 or Rhodococcus_erythropolis_BG43__.RAST.CDS.4866 or Rhodococcus_erythropolis_BG43__.RAST.CDS.2090 or Rhodococcus_erythropolis_BG43__.RAST.CDS.645 or Rhodococcus_erythropolis_BG43__.RAST.CDS.4408 or Rhodococcus_erythropolis_BG43__.RAST.CDS.374 or Rhodococcus_erythropolis_BG43__.RAST.CDS.6248 or Rhodococcus_erythropolis_BG43__.RAST.CDS.6135 or Rhodococcus_erythropolis_BG43__.RAST.CDS.2323 or Rhodococcus_erythropolis_BG43__.RAST.CDS.5735 or Rhodococcus_erythropolis_BG43__.RAST.CDS.897 or Rhodococcus_erythropolis_BG43__.RAST.CDS.3958
   MetaNetX MNXR1868

111. acyl-CoA dehydrogenase (decanoyl-CoA), reversed, EC 1.3.8.7, 1.3.8.8
   trans-Dec-2-enoyl-CoA + H+ + NADH => Decanoyl-CoA (n-C10:0CoA) + NAD+  (cytosol)
   Genes: Rhodococcus_erythropolis_BG43__.RAST.CDS.149
   MetaNetX MNXR417

112. 3-hydroxyacyl-CoA dehydrogenase (3-oxododecanoyl-CoA), EC 1.1.1.35
   3-Oxododecanoyl-CoA + H+ + NADH <=> (S)-3-Hydroxydodecanoyl-CoA + NAD+  (cytosol)
   Genes: (Rhodococcus_erythropolis_BG43__.RAST.CDS.4947 or Rhodococcus_erythropolis_BG43__.RAST.CDS.5601 or Rhodococcus_erythropolis_BG43__.RAST.CDS.2742 or Rhodococcus_erythropolis_BG43__.RAST.CDS.5554 or Rhodococcus_erythropolis_BG43__.RAST.CDS.415 or Rhodococcus_erythropolis_BG43__.RAST.CDS.1600 or Rhodococcus_erythropolis_BG43__.RAST.CDS.5113) and Rhodococcus_erythropolis_BG43__.RAST.CDS.415
   MetaNetX MNXR2904

113. 3-hydroxyacyl-CoA dehydratase (3-hydroxydodecanoyl-CoA), EC 4.2.1.17
   (S)-3-Hydroxydodecanoyl-CoA <=> trans-Dodec-2-enoyl-CoA + H2O  (cytosol)
   Genes: Rhodococcus_erythropolis_BG43__.RAST.CDS.1780 or Rhodococcus_erythropolis_BG43__.RAST.CDS.5478 or Rhodococcus_erythropolis_BG43__.RAST.CDS.5729 or Rhodococcus_erythropolis_BG43__.RAST.CDS.682 or Rhodococcus_erythropolis_BG43__.RAST.CDS.5081 or Rhodococcus_erythropolis_BG43__.RAST.CDS.5416 or Rhodococcus_erythropolis_BG43__.RAST.CDS.4557 or Rhodococcus_erythropolis_BG43__.RAST.CDS.2381 or Rhodococcus_erythropolis_BG43__.RAST.CDS.5745 or Rhodococcus_erythropolis_BG43__.RAST.CDS.4835 or Rhodococcus_erythropolis_BG43__.RAST.CDS.4970 or Rhodococcus_erythropolis_BG43__.RAST.CDS.5137 or Rhodococcus_erythropolis_BG43__.RAST.CDS.848 or Rhodococcus_erythropolis_BG43__.RAST.CDS.5530 or Rhodococcus_erythropolis_BG43__.RAST.CDS.4408 or Rhodococcus_erythropolis_BG43__.RAST.CDS.6248 or Rhodococcus_erythropolis_BG43__.RAST.CDS.374 or Rhodococcus_erythropolis_BG43__.RAST.CDS.6135 or Rhodococcus_erythropolis_BG43__.RAST.CDS.2323 or Rhodococcus_erythropolis_BG43__.RAST.CDS.5735 or Rhodococcus_erythropolis_BG43__.RAST.CDS.897 or Rhodococcus_erythropolis_BG43__.RAST.CDS.3958 or Rhodococcus_erythropolis_BG43__.RAST.CDS.5119 or Rhodococcus_erythropolis_BG43__.RAST.CDS.4131 or Rhodococcus_erythropolis_BG43__.RAST.CDS.81 or Rhodococcus_erythropolis_BG43__.RAST.CDS.5131 or Rhodococcus_erythropolis_BG43__.RAST.CDS.5118 or Rhodococcus_erythropolis_BG43__.RAST.CDS.2490 or Rhodococcus_erythropolis_BG43__.RAST.CDS.2742 or Rhodococcus_erythropolis_BG43__.RAST.CDS.6053 or Rhodococcus_erythropolis_BG43__.RAST.CDS.4347 or Rhodococcus_erythropolis_BG43__.RAST.CDS.2090 or Rhodococcus_erythropolis_BG43__.RAST.CDS.4866 or Rhodococcus_erythropolis_BG43__.RAST.CDS.645
   MetaNetX MNXR1869

114. acyl-CoA dehydrogenase (dodecanoyl-CoA), reversed, EC 1.3.8.7, 1.3.8.8
   trans-Dodec-2-enoyl-CoA + H+ + NADH => Dodecanoyl-CoA (n-C12:0CoA) + NAD+  (cytosol)
   Genes: Rhodococcus_erythropolis_BG43__.RAST.CDS.149
   MetaNetX MNXR419

115. 3-hydroxyacyl-CoA dehydrogenase (3-oxotetradecanoyl-CoA), EC 1.1.1.35
   3-Oxotetradecanoyl-CoA + H+ + NADH <=> (S)-3-Hydroxytetradecanoyl-CoA + NAD+  (cytosol)
   Genes: Rhodococcus_erythropolis_BG43__.RAST.CDS.415 and (Rhodococcus_erythropolis_BG43__.RAST.CDS.2742 or Rhodococcus_erythropolis_BG43__.RAST.CDS.5554 or Rhodococcus_erythropolis_BG43__.RAST.CDS.1600 or Rhodococcus_erythropolis_BG43__.RAST.CDS.415 or Rhodococcus_erythropolis_BG43__.RAST.CDS.5113 or Rhodococcus_erythropolis_BG43__.RAST.CDS.4947 or Rhodococcus_erythropolis_BG43__.RAST.CDS.5601)
   MetaNetX MNXR2905

116. 3-hydroxyacyl-CoA dehydratase (3-hydroxytetradecanoyl-CoA), EC 4.2.1.17
   (S)-3-Hydroxytetradecanoyl-CoA <=> H2O + trans-Tetradec-2-enoyl-CoA  (cytosol)
   Genes: Rhodococcus_erythropolis_BG43__.RAST.CDS.682 or Rhodococcus_erythropolis_BG43__.RAST.CDS.5081 or Rhodococcus_erythropolis_BG43__.RAST.CDS.5416 or Rhodococcus_erythropolis_BG43__.RAST.CDS.1780 or Rhodococcus_erythropolis_BG43__.RAST.CDS.5478 or Rhodococcus_erythropolis_BG43__.RAST.CDS.5729 or Rhodococcus_erythropolis_BG43__.RAST.CDS.4970 or Rhodococcus_erythropolis_BG43__.RAST.CDS.4835 or Rhodococcus_erythropolis_BG43__.RAST.CDS.5137 or Rhodococcus_erythropolis_BG43__.RAST.CDS.848 or Rhodococcus_erythropolis_BG43__.RAST.CDS.5530 or Rhodococcus_erythropolis_BG43__.RAST.CDS.4557 or Rhodococcus_erythropolis_BG43__.RAST.CDS.2381 or Rhodococcus_erythropolis_BG43__.RAST.CDS.5745 or Rhodococcus_erythropolis_BG43__.RAST.CDS.2323 or Rhodococcus_erythropolis_BG43__.RAST.CDS.897 or Rhodococcus_erythropolis_BG43__.RAST.CDS.5735 or Rhodococcus_erythropolis_BG43__.RAST.CDS.3958 or Rhodococcus_erythropolis_BG43__.RAST.CDS.4408 or Rhodococcus_erythropolis_BG43__.RAST.CDS.6248 or Rhodococcus_erythropolis_BG43__.RAST.CDS.374 or Rhodococcus_erythropolis_BG43__.RAST.CDS.6135 or Rhodococcus_erythropolis_BG43__.RAST.CDS.4347 or Rhodococcus_erythropolis_BG43__.RAST.CDS.2090 or Rhodococcus_erythropolis_BG43__.RAST.CDS.4866 or Rhodococcus_erythropolis_BG43__.RAST.CDS.645 or Rhodococcus_erythropolis_BG43__.RAST.CDS.5119 or Rhodococcus_erythropolis_BG43__.RAST.CDS.4131 or Rhodococcus_erythropolis_BG43__.RAST.CDS.81 or Rhodococcus_erythropolis_BG43__.RAST.CDS.2490 or Rhodococcus_erythropolis_BG43__.RAST.CDS.5131 or Rhodococcus_erythropolis_BG43__.RAST.CDS.5118 or Rhodococcus_erythropolis_BG43__.RAST.CDS.2742 or Rhodococcus_erythropolis_BG43__.RAST.CDS.6053
   MetaNetX MNXR1870

117. acyl-CoA dehydrogenase (tetradecanoyl-CoA), reversed, EC 1.3.8.7, 1.3.8.8
   H+ + NADH + trans-Tetradec-2-enoyl-CoA => NAD+ + Tetradecanoyl-CoA (n-C14:0CoA)  (cytosol)
   Genes: Rhodococcus_erythropolis_BG43__.RAST.CDS.149
   MetaNetX MNXR421

118. 3-hydroxyacyl-CoA dehydrogenase (3-oxohexadecanoyl-CoA), EC 1.1.1.35
   3-oxopalmitoyl-CoA(4-) + H+ + NADH <=> (S)-3-Hydroxyhexadecanoyl-CoA + NAD+  (cytosol)
   Genes: Rhodococcus_erythropolis_BG43__.RAST.CDS.415 and (Rhodococcus_erythropolis_BG43__.RAST.CDS.415 or Rhodococcus_erythropolis_BG43__.RAST.CDS.5554 or Rhodococcus_erythropolis_BG43__.RAST.CDS.1600 or Rhodococcus_erythropolis_BG43__.RAST.CDS.2742 or Rhodococcus_erythropolis_BG43__.RAST.CDS.5113 or Rhodococcus_erythropolis_BG43__.RAST.CDS.5601 or Rhodococcus_erythropolis_BG43__.RAST.CDS.4947)
   MetaNetX MNXR2906

119. 3-hydroxyacyl-CoA dehydratase (3-hydroxyhexadecanoyl-CoA), EC 4.2.1.17
   (S)-3-Hydroxyhexadecanoyl-CoA <=> H2O + trans-Hexadec-2-enoyl-CoA  (cytosol)
   Genes: Rhodococcus_erythropolis_BG43__.RAST.CDS.6135 or Rhodococcus_erythropolis_BG43__.RAST.CDS.4408 or Rhodococcus_erythropolis_BG43__.RAST.CDS.6248 or Rhodococcus_erythropolis_BG43__.RAST.CDS.374 or Rhodococcus_erythropolis_BG43__.RAST.CDS.5735 or Rhodococcus_erythropolis_BG43__.RAST.CDS.897 or Rhodococcus_erythropolis_BG43__.RAST.CDS.3958 or Rhodococcus_erythropolis_BG43__.RAST.CDS.2323 or Rhodococcus_erythropolis_BG43__.RAST.CDS.5131 or Rhodococcus_erythropolis_BG43__.RAST.CDS.5118 or Rhodococcus_erythropolis_BG43__.RAST.CDS.2490 or Rhodococcus_erythropolis_BG43__.RAST.CDS.6053 or Rhodococcus_erythropolis_BG43__.RAST.CDS.2742 or Rhodococcus_erythropolis_BG43__.RAST.CDS.5119 or Rhodococcus_erythropolis_BG43__.RAST.CDS.4131 or Rhodococcus_erythropolis_BG43__.RAST.CDS.81 or Rhodococcus_erythropolis_BG43__.RAST.CDS.2090 or Rhodococcus_erythropolis_BG43__.RAST.CDS.4866 or Rhodococcus_erythropolis_BG43__.RAST.CDS.645 or Rhodococcus_erythropolis_BG43__.RAST.CDS.4347 or Rhodococcus_erythropolis_BG43__.RAST.CDS.1780 or Rhodococcus_erythropolis_BG43__.RAST.CDS.5478 or Rhodococcus_erythropolis_BG43__.RAST.CDS.5729 or Rhodococcus_erythropolis_BG43__.RAST.CDS.5081 or Rhodococcus_erythropolis_BG43__.RAST.CDS.5416 or Rhodococcus_erythropolis_BG43__.RAST.CDS.682 or Rhodococcus_erythropolis_BG43__.RAST.CDS.4557 or Rhodococcus_erythropolis_BG43__.RAST.CDS.2381 or Rhodococcus_erythropolis_BG43__.RAST.CDS.5745 or Rhodococcus_erythropolis_BG43__.RAST.CDS.848 or Rhodococcus_erythropolis_BG43__.RAST.CDS.5530 or Rhodococcus_erythropolis_BG43__.RAST.CDS.4970 or Rhodococcus_erythropolis_BG43__.RAST.CDS.4835 or Rhodococcus_erythropolis_BG43__.RAST.CDS.5137
   MetaNetX MNXR1871

120. acyl-CoA dehydrogenase (hexadecanoyl-CoA), irreversible, EC 1.3.8.7, 1.3.8.8
   H+ + trans-Hexadec-2-enoyl-CoA + NADH => NAD+ + Palmitoyl-CoA (n-C16:0CoA)  (cytosol)
   Genes: Rhodococcus_erythropolis_BG43__.RAST.CDS.149
   MetaNetX MNXR423

121. 3-hydroxyadipyl-CoA dehydrogenase (NADH), EC 1.1.1.35
   (3S)-3-Hydroxyadipyl-CoA + NAD+ => H+ + NADH + 3-Oxoadipyl-CoA  (cytosol)
   Genes: (Rhodococcus_erythropolis_BG43__.RAST.CDS.5601 or Rhodococcus_erythropolis_BG43__.RAST.CDS.4947 or Rhodococcus_erythropolis_BG43__.RAST.CDS.5113 or Rhodococcus_erythropolis_BG43__.RAST.CDS.5554 or Rhodococcus_erythropolis_BG43__.RAST.CDS.1600 or Rhodococcus_erythropolis_BG43__.RAST.CDS.415 or Rhodococcus_erythropolis_BG43__.RAST.CDS.2742) and Rhodococcus_erythropolis_BG43__.RAST.CDS.415
   MetaNetX MNXR60328

122. beta-ketoacyl-ACP synthase, EC 2.3.1.41
   Acetyl-ACP + H+ + Malonyl-[acyl-carrier protein] => acyl carrier protein + Acetoacetyl-ACP + CO2  (cytosol)
   Genes: Rhodococcus_erythropolis_BG43__.RAST.CDS.3507 and Rhodococcus_erythropolis_BG43__.RAST.CDS.1100
   MetaNetX MNXR83172

123. 3-oxoacyl-[acyl-carrier-protein] reductase (n-C4:0), EC 1.1.1.100
   Acetoacetyl-ACP + H+ + NADPH <=> (3R)-3-Hydroxyacyl-[acyl-carrier protein] + NADP+  (cytosol)
   Genes: Rhodococcus_erythropolis_BG43__.RAST.CDS.5000 or Rhodococcus_erythropolis_BG43__.RAST.CDS.4440 or Rhodococcus_erythropolis_BG43__.RAST.CDS.2901 or Rhodococcus_erythropolis_BG43__.RAST.CDS.1147 or Rhodococcus_erythropolis_BG43__.RAST.CDS.3556 or Rhodococcus_erythropolis_BG43__.RAST.CDS.54 or Rhodococcus_erythropolis_BG43__.RAST.CDS.3246 or Rhodococcus_erythropolis_BG43__.RAST.CDS.4784 or Rhodococcus_erythropolis_BG43__.RAST.CDS.4893 or Rhodococcus_erythropolis_BG43__.RAST.CDS.5093 or Rhodococcus_erythropolis_BG43__.RAST.CDS.4892 or Rhodococcus_erythropolis_BG43__.RAST.CDS.4136 or Rhodococcus_erythropolis_BG43__.RAST.CDS.1084 or Rhodococcus_erythropolis_BG43__.RAST.CDS.1686 or Rhodococcus_erythropolis_BG43__.RAST.CDS.6115 or Rhodococcus_erythropolis_BG43__.RAST.CDS.5966 or Rhodococcus_erythropolis_BG43__.RAST.CDS.2940 or Rhodococcus_erythropolis_BG43__.RAST.CDS.434 or Rhodococcus_erythropolis_BG43__.RAST.CDS.6109 or Rhodococcus_erythropolis_BG43__.RAST.CDS.6047 or Rhodococcus_erythropolis_BG43__.RAST.CDS.5078 or Rhodococcus_erythropolis_BG43__.RAST.CDS.5210 or Rhodococcus_erythropolis_BG43__.RAST.CDS.6069 or Rhodococcus_erythropolis_BG43__.RAST.CDS.5182 or Rhodococcus_erythropolis_BG43__.RAST.CDS.5029 or Rhodococcus_erythropolis_BG43__.RAST.CDS.4859 or Rhodococcus_erythropolis_BG43__.RAST.CDS.752 or Rhodococcus_erythropolis_BG43__.RAST.CDS.3339 or Rhodococcus_erythropolis_BG43__.RAST.CDS.2931 or Rhodococcus_erythropolis_BG43__.RAST.CDS.5621 or Rhodococcus_erythropolis_BG43__.RAST.CDS.2906 or Rhodococcus_erythropolis_BG43__.RAST.CDS.5049 or Rhodococcus_erythropolis_BG43__.RAST.CDS.4857 or Rhodococcus_erythropolis_BG43__.RAST.CDS.5412 or Rhodococcus_erythropolis_BG43__.RAST.CDS.1375 or Rhodococcus_erythropolis_BG43__.RAST.CDS.332 or Rhodococcus_erythropolis_BG43__.RAST.CDS.5737 or Rhodococcus_erythropolis_BG43__.RAST.CDS.4369 or Rhodococcus_erythropolis_BG43__.RAST.CDS.1835 or Rhodococcus_erythropolis_BG43__.RAST.CDS.851 or Rhodococcus_erythropolis_BG43__.RAST.CDS.5128 or Rhodococcus_erythropolis_BG43__.RAST.CDS.6057 or Rhodococcus_erythropolis_BG43__.RAST.CDS.4641
   MetaNetX MNXR74285

Subsystem: Fatty acid synthesis